One subsystem of EMBL GEMs Saccharomonospora xinjiangensis XJ 54, a genome-scale metabolic model of Saccharomonospora xinjiangensis XJ 54: 14 reactions and 12 genes.
The model file names no subsystems; reactions are grouped by the subsystem or pathway that their identifiers have in BiGG, VMH, KEGG or MetaCyc, so a group may be only a fragment of its pathway.

1. Glycolaldehyde dehydrogenase, EC 1.2.1.21
   Glycolaldehyde + H2O + Nicotinamide adenine dinucleotide => Glycolate + 2 H+ + Nicotinamide adenine dinucleotide - reduced  (cytosol)
   Genes: WP_006236531.1 or WP_006237830.1

2. 2-amino-4-hydroxy-6-hydroxymethyldihydropteridine diphosphokinase
   ATP + 2 Amino 4 hydroxy 6 hydroxymethyl 7 8 dihydropteridine => AMP + H+ + 2 Amino 4 hydroxy 6 hydroxymethyl 7 8 dihydropteridine diphosphate  (cytosol)
   Genes: WP_006238898.1

3. Dihydropteroate synthase, EC 2.5.1.15
   4-Aminobenzoate + 2 Amino 4 hydroxy 6 hydroxymethyl 7 8 dihydropteridine diphosphate => Dihydropteroate + Diphosphate  (cytosol)
   Genes: WP_006237184.1 or WP_040922622.1

4. Aminomethyltransferase, EC 2.1.2.10
   5-Formyltetrahydrofolate + H+ => H2O + 5,10-Methenyltetrahydrofolate  (cytosol)
   Genes: WP_006237012.1

5. Methenyltetrahydrofolate cyclohydrolase, EC 3.5.4.9
   H2O + 5,10-Methenyltetrahydrofolate <=> 10-Formyltetrahydrofolate + H+  (cytosol)
   Genes: WP_040922080.1

6. Formyltetrahydrofolate deformylase, EC 3.5.1.10
   10-Formyltetrahydrofolate + H2O => Formate + H+ + 5,6,7,8-Tetrahydrofolate  (cytosol)
   Genes: WP_006238163.1

7. Glycine Cleavage System, EC 2.1.2.10
   Glycine + Nicotinamide adenine dinucleotide + 5,6,7,8-Tetrahydrofolate => CO2 + 5,10-Methylenetetrahydrofolate + Nicotinamide adenine dinucleotide - reduced + Ammonium  (cytosol)
   Genes: WP_006240385.1

8. Methylenetetrahydrofolate dehydrogenase (NADP), EC 1.5.1.5
   5,10-Methylenetetrahydrofolate + Nicotinamide adenine dinucleotide phosphate <=> 5,10-Methenyltetrahydrofolate + Nicotinamide adenine dinucleotide phosphate - reduced  (cytosol)
   Genes: WP_040922080.1

9. Tetrahydrofolate aminomethyltransferase, EC 2.1.2.10
   H2O + 5,10-Methenyltetrahydrofolate => 5-Formyltetrahydrofolate + H+  (cytosol)
   Genes: WP_006240536.1

10. 5 formethyltetrahydrofolate cyclo ligase, EC 6.3.3.2
   5-Formyltetrahydrofolate + ATP => ADP + 5,10-Methenyltetrahydrofolate + Phosphate  (cytosol)
   Genes: WP_006239196.1

11. Methylenetetrahydrofolate dehydrogenase  NAD, EC 1.5.1.15
   5,10-Methylenetetrahydrofolate + Nicotinamide adenine dinucleotide => 5,10-Methenyltetrahydrofolate + Nicotinamide adenine dinucleotide - reduced  (cytosol)
   Genes: WP_040922080.1

12. 5,10-methylenetetrahydrofolate reductase (NADH), EC 1.5.1.20
   2 H+ + 5,10-Methylenetetrahydrofolate + Nicotinamide adenine dinucleotide - reduced => 5-Methyltetrahydrofolate + Nicotinamide adenine dinucleotide  (cytosol)
   Genes: WP_085978689.1

13. 5,10-methylenetetrahydrofolate reductase (NADH), EC 1.5.1.20
   H+ + 5,10-Methylenetetrahydrofolate + Nicotinamide adenine dinucleotide - reduced => 5-Methyltetrahydrofolate + Nicotinamide adenine dinucleotide  (cytosol)
   Genes: WP_085978689.1

14. 5 10 methylenetetrahydrofolatereductase  NADPH, EC 1.5.1.20
   2 H+ + 5,10-Methylenetetrahydrofolate + Nicotinamide adenine dinucleotide phosphate - reduced => 5-Methyltetrahydrofolate + Nicotinamide adenine dinucleotide phosphate  (cytosol)
   Genes: WP_085978689.1

Subsystem: Folate Metabolism